Organism: Mus musculus

Inferred computationally, by protein orthology, from the curated human pathway; names of forms and residue numbers follow that pathway's proteins.

Steps in order:

1. Dimerization of phosphorylated IRF3/IRF7
Inputs: 2 phosphorylated IRF3/IRF7
Outputs: phosphorylated IRF3 and/or IRF7 dimer
Location: cytosol
Where:
  phosphorylated IRF3/IRF7 = any of phospho-Irf3 {O-phospho-L-serine at 396, O-phospho-L-serine at 398, O-phospho-L-serine at 402, O-phospho-L-serine at 405, O-phospho-L-threonine at 404}, phospho-Irf7
  phospho-Irf7: with O-phospho-L-serine at 477, O-phospho-L-serine at 479
  phosphorylated IRF3 and/or IRF7 dimer = any of p-2S-IRF7:p-2S-IRF7, p-T,4S-IRF3:p-T,4S-IRF3
  p-2S-IRF7:p-2S-IRF7 = complex of 2 phospho-Irf7
  p-T,4S-IRF3:p-T,4S-IRF3 = complex of 2 phospho-Irf3 {O-phospho-L-serine at 396, O-phospho-L-serine at 398, O-phospho-L-serine at 402, O-phospho-L-serine at 405, O-phospho-L-threonine at 404}
References, PMID: 12692549, 14555995
Follows, from another pathway: Phosphorylation of IRF-3/IRF7 and their release from the activated TLR complex
Next: step 2

2. Dimerized phospho-IRF3/IRF7 is transported to the nucleus
Inputs: phosphorylated IRF3 and/or IRF7 dimer [cytosol]
Outputs: phosphorylated IRF3 and/or IRF7 dimer [nucleoplasm]
References, PMID: 12692549

Participating genes (2): Irf3, Irf7

These steps make up the pathway: TICAM1-dependent activation of IRF3/IRF7
Reactome R-MMU-9013973; GO: TRIF-dependent toll-like receptor signaling pathway (GO:0035666)

Part of: Toll Like Receptor 3 (TLR3) Cascade

References, PMID: 15502848, 28159912, 15210742, 12855817, 14679297, 17332413